Phosphatidylcholine biosynthesis in Hanseniaspora guilliermondii

Class: Phospholipid metabolism. Proteins placed by automatic annotation (unreviewed entries).

Member: phosphatidyl-N-methylethanolamine N-methyltransferase (EC 2.1.1.71). Genes: HGUI_01064 (A0A1L0AXS5)
  a 1,2-diacyl-sn-glycero-3-phospho-N-methylethanolamine + S-adenosyl-L-methionine = a 1,2-diacyl-sn-glycero-3-phospho-N,N-dimethylethanolamine + S-adenosyl-L-homocysteine + H(+) [RHEA:32735]
  a 1,2-diacyl-sn-glycero-3-phospho-N,N-dimethylethanolamine + S-adenosyl-L-methionine = a 1,2-diacyl-sn-glycero-3-phosphocholine + S-adenosyl-L-homocysteine + H(+) [RHEA:32739]
